Organism: Dictyostelium discoideum

Inferred computationally, by protein orthology, from the curated human pathway; names of forms and residue numbers follow that pathway's proteins.

Steps (the source gives no order):

Step 1: BTG2 binds CCR4-NOT complex
Equation: CCR4-NOT Complex + btg => BTG2:CCR4-NOT
Location: cytosol
Where:
  CCR4-NOT Complex = complex of DG1040, RQCD1 (DDB_G0269778), Ghost homologue of CNOT6 or CNOT6L, CNOT2 (DDB_G0284577), CNOT10 (DDB_G0281363), Ghost homologue of TNKS1BP1, CNOT3 (DDB_G0272056), CNOT7 or CNOT8, CNOT4 (DDB_G0275005), CNOT11
  CNOT7 or CNOT8 = any of CNOT7 (DDB_G0284217), Homologues of CNOT8
  Homologues of CNOT8 = any of CNOT8 (DDB_G0285269), CNOT8 (DDB_G0284217)
  BTG2:CCR4-NOT = complex of CCR4-NOT Complex, btg
References, PMID: 23236473, 19276069, 18337750, 22252318, 9712883

Step 2: PLK3 phosphorylates CDC25C
Equation: ATP + cdc25(1-473) => ADP + phospho-cdc25(1-473) {O-phospho-L-serine at 191}
Location: nucleoplasm
Catalysed by: PLK3, protein serine/threonine kinase activity (EC 2.7.11.-)
References, PMID: 14968113

Members (12): DDB_G0269778, DDB_G0272056, DDB_G0275005, DDB_G0281363, DDB_G0284217, DDB_G0284577, DDB_G0285269, DG1040, PLK, btg, cdc25, cnot11

Name of the pathway: TP53 regulates transcription of additional cell cycle genes whose exact role in the p53 pathway remain uncertain
Reactome R-DDI-6804115

Part of: TP53 Regulates Transcription of Cell Cycle Genes

References, PMID: 8944033, 19276069, 14968113, 9671765, 16160013, 16140933, 17146433, 9712883, 9184226, 20352051, 12897130, 11896574, 23236473, 20531387, 18337750, 22252318, 11814693